# Protein biosynthesis > ribosome biogenesis > large ribosomal subunit (LSU) > LSU processome > pre-60S ribosomal subunit nuclear assembly > assembly factor (NSA1)

Organism: Zostera marina
Source: MapMan bin assignment (PLAZA 5.0)

Genes assigned to this bin (1):
- Zosma05g05400

Identifier: 17.1.2.2.1.3
Parent bin: Protein biosynthesis > ribosome biogenesis > large ribosomal subunit (LSU) > LSU processome > pre-60S ribosomal subunit nuclear assembly
